Organism: Falsochrobactrum ovis. Proteins placed by automatic annotation (unreviewed entries).

Member: ureidoglycolate lyase (EC 4.3.2.3). Genes: allA (C7374_101658, A0A364K002)
  (S)-ureidoglycolate = urea + glyoxylate [RHEA:11304]

Pathway: (S)-allantoin degradation (nitrogen metabolism) in Falsochrobactrum ovis.
